Pathway: beta-Alanine metabolism - Salegentibacter sp. T436
KEGG pathway salt00410
Organism: Salegentibacter sp. T436 (Prokaryotes > Bacteria > Bacteroidota > Salegentibacter)
Projected from a reference pathway through KEGG orthologs, so not all of it need apply to this organism.
Only part of this genome's gene assignments is listed here.
Class: Metabolism > Metabolism of other amino acids

Reactions:
beta-Alanine => Pantothenate. ATP + (R)-Pantoate + beta-Alanine <=> AMP + Diphosphate + Pantothenate (R02473, EC 6.3.2.1). Catalysed by pantoate--beta-alanine ligase: AO058_05265.
L-Aspartate => beta-Alanine. L-Aspartate <=> beta-Alanine + CO2 (R00489, EC 4.1.1.11). Catalysed by aspartate 1-decarboxylase: AO058_05260.
3-Aminopropanal => beta-Alanine. 3-Aminopropanal + NAD+ + H2O <=> beta-Alanine + NADH + H+ (R00904, EC 1.2.1.3). Catalysed by aldehyde dehydrogenase (NAD+): AO058_16760.
4-Aminobutyraldehyde => 4-Aminobutanoate. 4-Aminobutyraldehyde + NAD+ + H2O <=> 4-Aminobutanoate + NADH + H+ (R02549, EC 1.2.1.3). Catalysed by aldehyde dehydrogenase (NAD+): AO058_16760.
